UMP biosynthesis via de novo pathway in Coprinopsis cinerea okayama7#130

Class: Pyrimidine metabolism. Proteins placed by automatic annotation (unreviewed entries).

Sub-pathway: (S)-dihydroorotate from bicarbonate
Step 2 of 3: aspartate carbamoyltransferase (EC 2.1.3.2); carbamoyl-phosphate synthase (glutamine-hydrolyzing) (EC 6.3.5.5); carbamoyl-phosphate synthase (ammonia) (EC 6.3.4.16); glutaminase (EC 3.5.1.2). Genes: CC1G_04764 (A8P2H2)
  carbamoyl phosphate + L-aspartate = N-carbamoyl-L-aspartate + phosphate + H(+) [RHEA:20013]
  hydrogencarbonate + L-glutamine + 2 ATP + H2O = carbamoyl phosphate + L-glutamate + 2 ADP + phosphate + 2 H(+) [RHEA:18633]
  hydrogencarbonate + NH4(+) + 2 ATP = carbamoyl phosphate + 2 ADP + phosphate + 2 H(+) [RHEA:18029]
  L-glutamine + H2O = L-glutamate + NH4(+) [RHEA:15889]

Sub-pathway: orotate from (S)-dihydroorotate (quinone route)
Step 1 of 1: dihydroorotate dehydrogenase (quinone) (EC 1.3.5.2). Genes: CC1G_00927 (A8N952)
  (S)-dihydroorotate + a quinone = orotate + a quinol [RHEA:30187]

Sub-pathway: UMP from orotate
Step 2 of 2: orotidine-5'-phosphate decarboxylase (EC 4.1.1.23). Genes: CC1G_00393 (A8NXS9)
  orotidine 5'-phosphate + H(+) = UMP + CO2 [RHEA:11596]

Not placed at a step:
Other members. Genes: CC1G_03745 (A8N278), CC1G_00036 (A8NWI4), CC1G_05488 (A8P5G1)
